Protein lipoylation via exogenous pathway in Aspergillus sydowii CBS 593.65

Class: Protein modification. Proteins placed by automatic annotation (unreviewed entries).

Other members. Genes: ASPSYDRAFT_148941 (A0A1L9TIV4)
